Sepsecs
Organism: Rattus norvegicus (translated from human by orthology)
Modification: phosphorylation
Evidence: text mining, prediction, high-throughput screens or automatic expansion of pathway diagrams; not curated as such by hand; the effect may be indirect

Proteins and sites reported downstream:
- Gsk3b: Ser9 [REACH; PMID 28617434]